Pathway: Pyruvate metabolism - Streptomyces lydicus A02
KEGG pathway sld00620
Organism: Streptomyces lydicus A02 (Prokaryotes > Bacteria > Actinomycetota > Streptomyces)
Projected from a reference pathway through KEGG orthologs, so not all of it need apply to this organism.
Class: Metabolism > Carbohydrate metabolism

Pyruvate oxidation, pyruvate => acetyl-CoA (module M00307, complete in this genome):
(1) Pyruvate + Thiamin diphosphate => 2-(alpha-Hydroxyethyl)thiamine diphosphate. Pyruvate + Thiamin diphosphate <=> 2-(alpha-Hydroxyethyl)thiamine diphosphate + CO2 (R00014, EC 1.2.4.1). Catalysed by pyruvate dehydrogenase E1 component: T261_5689, T261_5991.
(2) 2-(alpha-Hydroxyethyl)thiamine diphosphate + Enzyme N6-(lipoyl)lysine <=> [Dihydrolipoyllysine-residue acetyltransferase] S-acetyldihydrolipoyllysine + Thiamin diphosphate (R03270, EC 1.2.4.1). Catalysed by pyruvate dehydrogenase E1 component: T261_5689, T261_5991.
(3) [Dihydrolipoyllysine-residue acetyltransferase] S-acetyldihydrolipoyllysine <=> Acetyl-CoA + Enzyme N6-(dihydrolipoyl)lysine. Acetyl-CoA + Enzyme N6-(dihydrolipoyl)lysine <=> CoA + [Dihydrolipoyllysine-residue acetyltransferase] S-acetyldihydrolipoyllysine (R02569, EC 2.3.1.12). Catalysed by pyruvate dehydrogenase E2 component (dihydrolipoyllysine-residue acetyltransferase): T261_5993.
  Alternative to steps 1-3: Pyruvate => Acetyl-CoA. Pyruvate + CoA + NAD+ <=> Acetyl-CoA + CO2 + NADH + H+ (R00209, EC 1.2.1.104). Catalysed by pyruvate dehydrogenase E1 component: T261_5689, T261_5991; dihydrolipoyl dehydrogenase: T261_5994, T261_1991; pyruvate dehydrogenase E2 component (dihydrolipoyllysine-residue acetyltransferase): T261_5993. Alternatively: 2 Reduced ferredoxin + Acetyl-CoA + CO2 + 2 H+ <=> 2 Oxidized ferredoxin + Pyruvate + CoA (R01196, EC 1.2.7.11). Catalysed by 2-oxoglutarate/2-oxoacid ferredoxin oxidoreductase subunit alpha: T261_4615; 2-oxoglutarate/2-oxoacid ferredoxin oxidoreductase subunit beta: T261_4614.
(4) Enzyme N6-(dihydrolipoyl)lysine <=> Enzyme N6-(lipoyl)lysine. Enzyme N6-(dihydrolipoyl)lysine + NAD+ <=> Enzyme N6-(lipoyl)lysine + NADH + H+ (R07618, EC 1.8.1.4). Catalysed by dihydrolipoyl dehydrogenase: T261_5994, T261_1991.

Phosphate acetyltransferase-acetate kinase pathway, acetyl-CoA => acetate (module M00579, complete in this genome):
(1) Acetyl-CoA <=> Acetyl phosphate. Acetyl-CoA + Orthophosphate <=> CoA + Acetyl phosphate (R00230, EC 2.3.1.8). Catalysed by phosphate acetyltransferase: T261_2644.
(2) Acetyl phosphate <=> Acetate. ATP + Acetate <=> ADP + Acetyl phosphate (R00315, EC 2.7.2.1). Catalysed by acetate kinase: T261_2645.

CAM (Crassulacean acid metabolism), dark (module M00168, complete in this genome):
(1) Phosphoenolpyruvate + CO2 => Oxaloacetate. Orthophosphate + Oxaloacetate <=> H2O + Phosphoenolpyruvate + CO2 (R00345, EC 4.1.1.31). Catalysed by phosphoenolpyruvate carboxylase: T261_4956.
(2) Oxaloacetate <=> (S)-Malate. (S)-Malate + NAD+ <=> Oxaloacetate + NADH + H+ (R00342, EC 1.1.1.37). Catalysed by malate dehydrogenase: T261_3233.

Further reactions:
  Pyruvate <=> Phosphoenolpyruvate. ATP + Pyruvate + Orthophosphate <=> AMP + Phosphoenolpyruvate + Diphosphate (R00206, EC 2.7.9.1). Catalysed by pyruvate, orthophosphate dikinase: T261_5576.
  Phosphoenolpyruvate => Pyruvate. ATP + Pyruvate <=> ADP + Phosphoenolpyruvate (R00200, EC 2.7.1.40). Catalysed by pyruvate kinase: T261_6171, T261_2646.
  Acetyl phosphate => Acetate. Acetyl phosphate + H2O <=> Acetate + Orthophosphate (R00317, EC 3.6.1.7). Catalysed by acylphosphatase: T261_2468.
  Acetate <=> Acetyl-CoA. ATP + Acetate + CoA <=> ADP + Acetyl-CoA + Orthophosphate (R00229, EC 6.2.1.13). Catalysed by acetate---CoA ligase (ADP-forming): T261_4765.
  Acetate <=> Acetyl adenylate. ATP + Acetate <=> Diphosphate + Acetyl adenylate (R00316, EC 6.2.1.1). Catalysed by acetyl-CoA synthetase: T261_3798, T261_1323.
  Acetyl adenylate <=> Acetyl-CoA. Acetyl adenylate + CoA <=> AMP + Acetyl-CoA (R00236, EC 6.2.1.1). Catalysed by acetyl-CoA synthetase: T261_3798, T261_1323.
  Acetyl-CoA => Acetoacetyl-CoA. 2 Acetyl-CoA <=> CoA + Acetoacetyl-CoA (R00238, EC 2.3.1.9). Catalysed by acetyl-CoA C-acetyltransferase: T261_5757, T261_5012, T261_7162, T261_0446, T261_2671, T261_1242.
  Acetyl-CoA => (S)-Malate. (S)-Malate + CoA <=> Acetyl-CoA + H2O + Glyoxylate (R00472, EC 2.3.3.9). Catalysed by malate synthase: T261_1839.
  (S)-Malate <=> Pyruvate. (S)-Malate + NAD+ <=> Pyruvate + CO2 + NADH + H+ (R00214, EC 1.1.1.38). Catalysed by malate dehydrogenase (oxaloacetate-decarboxylating): T261_5149, T261_2770.
  Pyruvate => Acetate. Pyruvate + Ubiquinone + H2O <=> Acetate + Ubiquinol + CO2 (R03145, EC 1.2.5.1). Catalysed by pyruvate dehydrogenase (quinone): T261_1890.
  Acetyl-CoA => Malonyl-CoA. ATP + Acetyl-CoA + HCO3- <=> ADP + Orthophosphate + Malonyl-CoA (R00742, EC 6.4.1.2). Catalysed by acetyl-CoA carboxylase, biotin carboxylase subunit: T261_00026; acetyl-CoA carboxylase biotin carboxyl carrier protein: T261_0027; acetyl-CoA/propionyl-CoA/long-chain acyl-CoA carboxylase, biotin carboxylase, biotin carboxyl carrier protein: T261_6483, T261_06729.
  Acetyl-CoA => alpha-Isopropylmalate. alpha-Isopropylmalate + CoA <=> Acetyl-CoA + 3-Methyl-2-oxobutanoic acid + H2O (R01213, EC 2.3.3.13). Catalysed by 2-isopropylmalate synthase: T261_5539, T261_2521.
  (R)-Lactate => Pyruvate. (R)-Lactate + Acceptor <=> Pyruvate + Reduced acceptor (R00297, EC 1.1.99.6). Catalysed by D-lactate dehydrogenase: T261_1022.
  (R)-Lactate <=> Pyruvate. (R)-Lactate + NAD+ <=> Pyruvate + NADH + H+ (R00704, EC 1.1.1.28). Catalysed by D-lactate dehydrogenase: T261_06278.
  Phosphoenolpyruvate => Pyruvate. Nucleoside triphosphate + Pyruvate <=> NDP + Phosphoenolpyruvate (R02320, EC 2.7.1.40). Catalysed by pyruvate kinase: T261_6171, T261_2646.
  Oxaloacetate <=> Phosphoenolpyruvate. GTP + Oxaloacetate <=> GDP + Phosphoenolpyruvate + CO2 (R00431, EC 4.1.1.32). Catalysed by phosphoenolpyruvate carboxykinase (GTP): T261_3055.
  Oxaloacetate <=> Phosphoenolpyruvate. ITP + Oxaloacetate <=> IDP + Phosphoenolpyruvate + CO2 (R00726, EC 4.1.1.32). Catalysed by phosphoenolpyruvate carboxykinase (GTP): T261_3055.
  (S)-Malate <=> Fumarate. (S)-Malate <=> Fumarate + H2O (R01082, EC 4.2.1.2). Catalysed by fumarate hydratase, class I: T261_2995; fumarate hydratase, class II: T261_2998.
  Ethanol <=> Acetaldehyde. Ethanol + NADP+ <=> Acetaldehyde + NADPH + H+ (R00746, EC 1.1.1.2). Catalysed by alcohol dehydrogenase (NADP+): T261_3902.
  Acetaldehyde <=> Acetate. Acetaldehyde + NAD+ + H2O <=> Acetate + NADH + H+ (R00710, EC 1.2.1.3). Catalysed by aldehyde dehydrogenase (NAD+): T261_6504, T261_3733, T261_0279, T261_3121, T261_5765.
  Acetaldehyde <=> Acetate. Acetaldehyde + NADP+ + H2O <=> Acetate + NADPH + H+ (R00711, EC 1.2.1.-). Catalysed by aldehyde dehydrogenase: T261_0673.
  Ethanol <=> Acetaldehyde. Ethanol + NAD+ <=> Acetaldehyde + NADH + H+ (R00754, EC 1.1.1.1). Catalysed by S-(hydroxymethyl)glutathione dehydrogenase / alcohol dehydrogenase: T261_6505, T261_5785; alcohol dehydrogenase, propanol-preferring: T261_7419.
  (R)-S-Lactoylglutathione => (R)-Lactate. (R)-S-Lactoylglutathione + H2O <=> Glutathione + (R)-Lactate (R01736, EC 3.1.2.6). Catalysed by hydroxyacylglutathione hydrolase: T261_6748, T261_4868.

Compounds on the reference map, across all species:
Pyruvate; Acetyl-CoA; Acetate; Oxaloacetate; Succinate; Formate; Thiamin diphosphate; Phosphoenolpyruvate; Malonyl-CoA; Acetaldehyde; Fumarate; (S)-Malate; (S)-Lactate; Acetyl phosphate; (R)-Lactate; Acetoacetyl-CoA; (S)-Lactaldehyde; Ethanol; Methylglyoxal; (R)-Lactaldehyde; (R)-2-Hydroxybutane-1,2,4-tricarboxylate; (R)-2-Ethylmalate; alpha-Isopropylmalate; Acetylenedicarboxylate; (R)-S-Lactoylglutathione; 2-Hydroxyethylenedicarboxylate; 2-(alpha-Hydroxyethyl)thiamine diphosphate; Acetyl adenylate; 2-Propylmalate; Enzyme N6-(lipoyl)lysine; Enzyme N6-(dihydrolipoyl)lysine; [Dihydrolipoyllysine-residue acetyltransferase] S-acetyldihydrolipoyllysine

Modules complete in this genome:
  Phosphate acetyltransferase-acetate kinase pathway, acetyl-CoA => acetate (M00579)
  CAM (Crassulacean acid metabolism), dark (M00168)
  Pyruvate oxidation, pyruvate => acetyl-CoA (M00307)

Related pathways:
  Glycolysis / Gluconeogenesis; Citrate cycle (TCA cycle); Fatty acid biosynthesis; Alanine, aspartate and glutamate metabolism; Glycine, serine and threonine metabolism; Valine, leucine and isoleucine biosynthesis; Lysine biosynthesis; Glyoxylate and dicarboxylate metabolism; Propanoate metabolism; Butanoate metabolism; Nicotinate and nicotinamide metabolism; Biosynthesis of type II polyketide backbone; Biosynthesis of enediyne antibiotics
